Pathway: Type I diabetes mellitus - Pteronotus mesoamericanus (Parnell's mustached bat)
KEGG pathway ppam04940
Organism: Pteronotus mesoamericanus (Parnell's mustached bat) (Eukaryotes > Animals > Mammals > Chiroptera)
Derived from the reference map by orthology, which does not show that the pathway is active here.
Class: Human Diseases > Endocrine and metabolic disease

Interactions and regulation (reference wiring, genes placed by orthology)
CD80/CD86 activates CD28.
129066985 [MHC2] group (129066985 [MHC2], 129066987 [MHC2], 129066989 [MHC2], 129067350 [MHC2], 129067351 [MHC2], 129067352 [MHC2], 129073401 [MHC2]) activates 129071919 [TRAV]/129071926 [TRAV].
129066830 [MHC1] group (129066830 [MHC1], 129067302 [MHC1], 129067380 [MHC1], 129067407 [MHC1], 129067534 [MHC1], 129073400 [MHC1], 129082578 [MHC1], 129082579 [MHC1], 129082581 [MHC1], 129082582 [MHC1], 129082583 [MHC1], 129082586 [MHC1], 129082587 [MHC1], 129082589 [MHC1], 129082590 [MHC1], 129082591 [MHC1], 129082592 [MHC1], 129082596 [MHC1], 129082597 [MHC1], 129082598 [MHC1]) activates 129071919 [TRAV]/129071926 [TRAV].
FASLG activates FAS.

Genes
CPE (129061524): carboxypeptidase E [K01294; EC 3.4.17.10]
129074073: LOW QUALITY PROTEIN: granzyme H-like [K01353; EC 3.4.21.79]
129074074: granzyme B-like [K01353; EC 3.4.21.79]
GAD1 (129061852): glutamate decarboxylase 1 [K01580; EC 4.1.1.15]
GAD2 (129086016): glutamate decarboxylase 2 [K01580; EC 4.1.1.15]
TNF (129066972): tumor necrosis factor [K03156]
129071410: 60 kDa heat shock protein, mitochondrial-like [K04077; EC 5.6.1.7]
HSPD1 (129080449): 60 kDa heat shock protein, mitochondrial [K04077; EC 5.6.1.7]
IL1A (129072125): interleukin-1 alpha [K04383]
FASLG (129081899): tumor necrosis factor ligand superfamily member 6 [K04389]
FAS (129069755): tumor necrosis factor receptor superfamily member 6 [K04390]
IL1B (129072126): interleukin-1 beta [K04519]
INS (129068502): insulin [K04526]
IFNG (129076046): interferon gamma [K04687]
IL12A (129073129): LOW QUALITY PROTEIN: interleukin-12 subunit alpha [K05406]
CD80 (129069636): T-lymphocyte activation antigen CD80 [K05412]
CD86 (129071710): T-lymphocyte activation antigen CD86 [K05413]
IL12B (129066360): interleukin-12 subunit beta [K05425]
IL2 (129061444): interleukin-2 [K05429]
LTA (129067304): lymphotoxin-alpha [K05468]
CD28 (129080604): T-cell-specific surface glycoprotein CD28 [K06470]
129066830: patr class I histocompatibility antigen, A-126 alpha chain-like [K06751]
129067302: patr class I histocompatibility antigen, A-126 alpha chain-like [K06751]
129067380: LOW QUALITY PROTEIN: popy Class I histocompatibility antigen, A-1 alpha chain-like [K06751]
129067407: patr class I histocompatibility antigen, A-126 alpha chain-like [K06751]
129067534: saoe class I histocompatibility antigen, A alpha chain-like [K06751]
129073400: patr class I histocompatibility antigen, A-108 alpha chain-like [K06751]
129082578: class I histocompatibility antigen, Gogo-B*0201 alpha chain-like [K06751]
129082579: class I histocompatibility antigen, Gogo-B*0201 alpha chain-like [K06751]
129082581: class I histocompatibility antigen, Gogo-C*0202 alpha chain-like [K06751]
129082582: HLA class I histocompatibility antigen, alpha chain F-like [K06751]
129082583: patr class I histocompatibility antigen, A-126 alpha chain-like isoform X1 [K06751]
129082586: patr class I histocompatibility antigen, A-126 alpha chain-like [K06751]
129082587: HLA class I histocompatibility antigen, alpha chain G-like [K06751]
129082589: class I histocompatibility antigen, Gogo-C*0202 alpha chain-like [K06751]
129082590: class I histocompatibility antigen, Gogo-C*0202 alpha chain-like [K06751]
129082591: patr class I histocompatibility antigen, A-126 alpha chain-like [K06751]
129082592: HLA class I histocompatibility antigen, B alpha chain-like [K06751]
129082596: patr class I histocompatibility antigen, A-126 alpha chain-like [K06751]
129082597: class I histocompatibility antigen, Gogo-C*0202 alpha chain-like [K06751]
129082598: patr class I histocompatibility antigen, A-2 alpha chain-like isoform X1 [K06751]
129066985: LOW QUALITY PROTEIN: HLA class II histocompatibility antigen, DQ beta 1 chain-like [K06752]
129066987: HLA class II histocompatibility antigen, DM beta chain isoform X1 [K06752]
129066989: HLA class II histocompatibility antigen, DM alpha chain [K06752]
129067350: HLA class II histocompatibility antigen, DR alpha chain [K06752]
129067351: DLA class II histocompatibility antigen, DR-1 beta chain [K06752]
129067352: SLA class II histocompatibility antigen, DQ haplotype D alpha chain-like [K06752]
129073401: LOW QUALITY PROTEIN: HLA class II histocompatibility antigen, DP beta 1 chain-like [K06752]
PTPRN2 (129071500): receptor-type tyrosine-protein phosphatase N2 [K07817; EC 3.1.3.48]
PTPRN (129080627): receptor-type tyrosine-protein phosphatase-like N isoform X1 [K07817; EC 3.1.3.48]
PRF1 (129069774): perforin-1 [K07818]
129071919: T cell receptor alpha chain V region [K10784]
129071926: T cell receptor alpha chain V region [K10784]
ICA1 (129062874): islet cell auto antigen 1 [K19863]
